A KEGG organism pathway
Organism: Bradyrhizobium ontarionense (Prokaryotes > Bacteria > Alphaproteobacteria > Bradyrhizobium)
Genes are placed on KEGG's reference pathway by orthology. The organism may not use every step.
Only part of this genome's gene assignments is listed here.

[Reactions]
- 5-Aminopentanoate <=> 5-Oxopentanoate. 5-Aminopentanoate + 2-Oxoglutarate <=> 5-Oxopentanoate + L-Glutamate (R02274, EC 2.6.1.48). Catalysed by 4-aminobutyrate aminotransferase / (S)-3-amino-2-methylpropionate transaminase / 5-aminovalerate transaminase: gabT (LQG66_03290).
- 5-Oxopentanoate <=> Glutarate. 5-Oxopentanoate + NAD+ + H2O <=> Glutarate + NADH + H+ (R02401, EC 1.2.1.20). Catalysed by succinate-semialdehyde dehydrogenase / glutarate-semialdehyde dehydrogenase: LQG66_10885, LQG66_18450, LQG66_23545.
- Glutaryl-CoA => Crotonoyl-CoA. Glutaryl-CoA + Electron-transferring flavoprotein <=> Crotonoyl-CoA + Reduced electron-transferring flavoprotein + CO2 (R02488, EC 1.3.8.6). Catalysed by glutaryl-CoA dehydrogenase: LQG66_13415.
- Crotonoyl-CoA => (S)-3-Hydroxybutanoyl-CoA. (S)-3-Hydroxybutanoyl-CoA <=> Crotonoyl-CoA + H2O (R03026, EC 4.2.1.17). Catalysed by enoyl-CoA hydratase: LQG66_11060; 3-hydroxyacyl-CoA dehydrogenase / enoyl-CoA hydratase / 3-hydroxybutyryl-CoA epimerase: LQG66_27455.
- (S)-3-Hydroxybutanoyl-CoA <=> Acetoacetyl-CoA. (S)-3-Hydroxybutanoyl-CoA + NAD+ <=> Acetoacetyl-CoA + NADH + H+ (R01975, EC 1.1.1.35). Catalysed by 3-hydroxyacyl-CoA dehydrogenase / enoyl-CoA hydratase / 3-hydroxybutyryl-CoA epimerase: LQG66_27455.
- Acetoacetyl-CoA => Acetyl-CoA. 2 Acetyl-CoA <=> CoA + Acetoacetyl-CoA (R00238, EC 2.3.1.16, 2.3.1.9). Catalysed by acetyl-CoA C-acetyltransferase: LQG66_01050, LQG66_01400, LQG66_01495, LQG66_08860, LQG66_11545, LQG66_12380, LQG66_19880, LQG66_20140, LQG66_24300, LQG66_27450.
- [Dihydrolipoyllysine-residue succinyltransferase] S-glutaryldihydrolipoyllysine => Glutaryl-CoA. Glutaryl-CoA + Enzyme N6-(dihydrolipoyl)lysine <=> CoA + [Dihydrolipoyllysine-residue succinyltransferase] S-glutaryldihydrolipoyllysine (R02571, EC 2.3.1.61). Catalysed by 2-oxoglutarate dehydrogenase E2 component (dihydrolipoamide succinyltransferase): odhB (LQG66_21665).
- Enzyme N6-(dihydrolipoyl)lysine => Enzyme N6-(lipoyl)lysine. Enzyme N6-(dihydrolipoyl)lysine + NAD+ <=> Enzyme N6-(lipoyl)lysine + NADH + H+ (R07618, EC 1.8.1.4). Catalysed by dihydrolipoyl dehydrogenase: lpdA (LQG66_06460), lpdA (LQG66_12810), lpdA (LQG66_21655).
- L-Lysine <=> (3S)-3,6-Diaminohexanoate (R00461, EC 5.4.3.2). Catalysed by lysine 2,3-aminomutase: LQG66_04420.
- 4-Trimethylammoniobutanal => 4-Trimethylammoniobutanoate. 4-Trimethylammoniobutanal + NAD+ + H2O <=> 4-Trimethylammoniobutanoate + NADH + H+ (R03283, EC 1.2.1.3). Catalysed by aldehyde dehydrogenase (NAD+): LQG66_02915, LQG66_08375, LQG66_09470, LQG66_11955, LQG66_16785.

This pathway is Lysine degradation - Bradyrhizobium ontarionense.
KEGG pathway boy00310
Class: Metabolism > Amino acid metabolism
